A KEGG organism pathway
Organism: Pontivivens ytuae (Prokaryotes > Bacteria > Alphaproteobacteria > Pontivivens)
Genes are placed on KEGG's reference pathway by orthology. The organism may not use every step.

Genes
  I0K15_04185: tRNA-Met [K14230]
  I0K15_07270: tRNA-Met [K14230]
  I0K15_19210: tRNA-Ile [K14230]
  dnaK (I0K15_09715): molecular chaperone DnaK [K04043]
  groL (I0K15_11380): chaperonin GroEL [K04077; EC 5.6.1.7]
  I0K15_12565: gamma-glutamylcyclotransferase [K07232; EC 4.3.2.7]

The pathway described above: Integrated stress response (ISR) signaling pathway - Pontivivens ytuae
KEGG pathway poz04156
Class: Cellular Processes > Cell growth and death
